Organism: Saccharum spontaneum
Source: MapMan bin assignment (PLAZA 5.0)

Genes assigned to this bin (3):
- Sspon.07G0021720-1B
- Sspon.07G0021720-2C
- Sspon.07G0021720-3D

MapMan bin: Protein homeostasis > ubiquitin-proteasome system > ubiquitin-fold protein conjugation > SUMO conjugation (sumoylation) > SUMO E3 ligase activities > E3 ligase (HPY2/NSE2)
Identifier: 19.2.2.2.4.2
Parent bin: Protein homeostasis > ubiquitin-proteasome system > ubiquitin-fold protein conjugation > SUMO conjugation (sumoylation) > SUMO E3 ligase activities
